EMBL GEMs Roseivivax halodurans JCM 10272: Cysteine Metabolism
Organism: Roseivivax halodurans JCM 10272
10 reactions and 16 genes.
The model file names no subsystems; reactions are grouped by the subsystem or pathway that their identifiers have in BiGG, VMH, KEGG or MetaCyc, so a group may be only a fragment of its pathway.

reaction | equation | compartment | EC | gene rule | PMID
AMPTASECG: Alanyl aminopeptidase (cys-gly) | Cys-Gly + H2O -> L-Cysteine + Glycine | cytosol | 3.4.13.18 | WP_037259969.1 or WP_037262117.1 or WP_037264274.1 | -
CYSDS: Cysteine Desulfhydrase | L-Cysteine + H2O -> Hydrogen sulfide + Ammonium + Pyruvate | cytosol | 4.4.1.8 | WP_037262947.1 | -
CYSS: Cysteine synthase | O-Acetyl-L-serine + Hydrogen sulfide -> Acetate + L-Cysteine + H+ | cytosol | 2.5.1.65 | WP_037259940.1 or WP_037263933.1 | -
SADT2: Sulfate adenyltransferase | ATP + GTP + H2O + Sulfate -> Adenosine 5'-phosphosulfate + GDP + Phosphate + Diphosphate | cytosol | 2.7.7.4 | WP_037267535.1 | -
ADSK: Adenylyl-sulfate kinase | Adenosine 5'-phosphosulfate + ATP -> ADP + H+ + 3'-Phosphoadenylyl sulfate | cytosol | 2.7.1.25 | WP_084782618.1 | -
PAPSR: Phosphoadenylyl-sulfate reductase (thioredoxin) | 3'-Phosphoadenylyl sulfate + Reduced thioredoxin -> 2 H+ + Adenosine 3',5'-bisphosphate + Sulfite + Oxidized thioredoxin | cytosol | 1.8.4.8 | WP_037259769.1 or WP_037265015.1 or WP_037266502.1 | -
BPNT: 3',5'-bisphosphate nucleotidase | H2O + Adenosine 3',5'-bisphosphate -> AMP + Phosphate | cytosol | 3.1.3.7 | WP_037257247.1 or WP_037260041.1 | -
PAPSR2: Phosphoadenylyl-sulfate reductase (glutaredoxin) | Glutaredoxin (reduced) + 3'-Phosphoadenylyl sulfate -> Glutaredoxin (oxidized) + 2 H+ + Adenosine 3',5'-bisphosphate + Sulfite | cytosol | 1.8.4.8 | WP_037261280.1 | -
SERAT: Serine O-acetyltransferase | Acetyl-CoA + L-Serine <-> O-Acetyl-L-serine + CoA | cytosol | 2.3.1.30 | WP_037258770.1 | -
SLCYSS: O-acetyl-L-serine sulfhydrylase | O-Acetyl-L-serine + Thiosulfate -> Acetate + S-Sulfo-L-cysteine | cytosol | 2.5.1.47 | WP_051489065.1 | -